UDP-N-acetyl-alpha-D-glucosamine biosynthesis in Pyricularia oryzae 70-15

Class: Nucleotide-sugar biosynthesis. Proteins placed by automatic annotation (unreviewed entries).

Sub-pathway: N-acetyl-alpha-D-glucosamine 1-phosphate from alpha-D-glucosamine 6-phosphate (route I)
Step 1 of 2: glucosamine-phosphate N-acetyltransferase (EC 2.3.1.4). Genes: MGG_02834 (G4NLV8)
  D-glucosamine 6-phosphate + acetyl-CoA = N-acetyl-D-glucosamine 6-phosphate + CoA + H(+) [RHEA:10292]
Step 2 of 2: phosphoacetylglucosamine mutase (EC 5.4.2.3). Genes: MGG_11383 (G4MSU7)
  N-acetyl-alpha-D-glucosamine 1-phosphate = N-acetyl-D-glucosamine 6-phosphate [RHEA:23804]

Sub-pathway: alpha-D-glucosamine 6-phosphate from D-fructose 6-phosphate
Step 1 of 1: glutamine--fructose-6-phosphate transaminase (isomerizing) (EC 2.6.1.16). Genes: MGG_11597 (G4NCY1)
  D-fructose 6-phosphate + L-glutamine = D-glucosamine 6-phosphate + L-glutamate [RHEA:13237]

Not placed at a step:
Other members. Genes: MGG_06659 (G4MKR4), MGG_10574 (G5EHC9)
